L-threonine biosynthesis in Kushneria phosphatilytica

Class: Amino-acid biosynthesis. Proteins placed by automatic annotation (unreviewed entries).

Sub-pathway: L-threonine from L-aspartate
Step 1 of 5: aspartate kinase (EC 2.7.2.4). Genes: FY550_04170 (A0A1S1NUJ3)
  L-aspartate + ATP = 4-phospho-L-aspartate + ADP [RHEA:23776]
Step 2 of 5: aspartate-semialdehyde dehydrogenase (EC 1.2.1.11). Genes: asd (FY550_06465, A0A1S1NZ26)
  L-aspartate 4-semialdehyde + phosphate + NADP(+) = 4-phospho-L-aspartate + NADPH + H(+) [RHEA:24284]
Step 3 of 5: homoserine dehydrogenase (EC 1.1.1.3). Genes: FY550_13400 (A0A1S1NVT3)
  L-homoserine + NAD(+) = L-aspartate 4-semialdehyde + NADH + H(+) [RHEA:15757]
Step 4 of 5: homoserine kinase (EC 2.7.1.39). Genes: thrB (FY550_02465, A0A1S1NLH4)
  L-homoserine + ATP = O-phospho-L-homoserine + ADP + H(+) [RHEA:13985]
Step 5 of 5: threonine synthase (EC 4.2.3.1). Genes: FY550_13395 (A0A5C1A523)
  O-phospho-L-homoserine + H2O = L-threonine + phosphate [RHEA:10840]
